Acetyl-CoA biosynthesis in Bacteroides nordii CL02T12C05

Class: Metabolic intermediate biosynthesis. Proteins placed by automatic annotation (unreviewed entries).

Sub-pathway: acetyl-CoA from acetate
Step 1 of 2: acetate kinase (EC 2.7.2.1). Genes: ackA (HMPREF1068_00733, I9SDD1)
  acetate + ATP = acetyl phosphate + ADP [RHEA:11352]
